Exopolysaccharide biosynthesis - Acidovorax sp. JS42
KEGG pathway ajs00543
Organism: Acidovorax sp. JS42 (Prokaryotes > Bacteria > Betaproteobacteria > Acidovorax)
Derived from the reference map by orthology, which does not show that the pathway is active here.
Class: Metabolism > Glycan biosynthesis and metabolism

Extracellular polysaccharides or exopolysaccharides (EPS) are diverse macromolecules synthesized by microorganisms and secreted into the surrounding environment. Major parts of biofilms for bacterial communities are formed by exopolysaccharides, such as colonic acid, alginate, Psl polysaccharide, poly-N-acetyl-glucosamine and vibrio polysaccharide. Other examples of EPSs include amylovoran and stewartan in plant-pathogenic bacteria, as well as industrially used xanthan.

## Genes
  Ajs_1047: serine O-acetyltransferase [K00640; EC 2.3.1.30]
  Ajs_3033: glycosyl transferase, group 1 [K03208]
